Organism: Butyricicoccus porcorum. Proteins placed by automatic annotation (unreviewed entries).

Member: glucose-6-phosphate isomerase (EC 5.3.1.9). Genes: pgi (CBW42_07025, A0A252F468)
  alpha-D-glucose 6-phosphate = beta-D-fructose 6-phosphate [RHEA:11816]
Member: triose-phosphate isomerase (EC 5.3.1.1). Genes: tpiA (CBW42_13165, A0A252F0Z3)
  D-glyceraldehyde 3-phosphate = dihydroxyacetone phosphate [RHEA:18585]
Member: phosphoenolpyruvate carboxykinase (ATP) (EC 4.1.1.49). Genes: pckA (CBW42_10315, A0A252F248)
  oxaloacetate + ATP = phosphoenolpyruvate + ADP + CO2 [RHEA:18617]
Member: L-serine ammonia-lyase (EC 4.3.1.17). Genes: CBW42_02925 (A0A252F734)
  L-serine = pyruvate + NH4(+) [RHEA:19169]

Pathway: gluconeogenesis (carbohydrate biosynthesis) in Butyricicoccus porcorum.
